2740517.4 (emmamglass/ProbioticsAndWomensHealth): Steroid degradation
Organism: Pseudomonas urethralis
4 reactions and 8 genes.
The model file names no subsystems; reactions are grouped by the subsystem or pathway that their identifiers have in BiGG, VMH, KEGG or MetaCyc, so a group may be only a fragment of its pathway.
The model names genes by KEGG entries, such as kbs:EPA93_33540. These are probably homologs, not this organism's own genes.

- Cholesterol + NAD <=> Cholestenone + NADH + H+ in the cytosol. Cholesterol:Nad+ 3-Oxidoreductase (EC 1.1.1.145, 5.3.3.1), encoded by kbs:EPA93_33540.
- 3-HSA + O2 + FMNH2 => 3,4-Dihydroxy-9,10-secoandrosta-1,3,5(10)-triene-9,17-dione + H2O + FMN in the cytosol. 3-Hydroxy-9,10-Secoandrosta-1,3,5(10)-Triene-9,17-Dione,Fmnh2:Oxygen Oxidoreductase (EC 1.14.14.12), encoded by pen:PSEEN2748 or pses:PSCI_4782 or ppw:PputW619_2261 or srt:Srot_0299.
- 1,4-Androstadiene-3,17-dione + NADH + O2 + H+ => 9alpha-Hydroxyandrosta-1,4-diene-3,17-dione + H2O + NAD in the cytosol. Androsta-1,4-Diene-3,17-Dione,Nadh:Oxygen Oxidoreductase (9Alpha-Hydroxylating) (EC 1.14.13.142), encoded by msp:Mspyr1_18940 or samy:DB32_002248.
- 5-Androstene-3,17-dione <=> Androstenedione in the cytosol. 5-androstene-3,17-dione delta5-delta4-isomerase (EC 5.3.3.1), encoded by dia:Dtpsy_2390.